Pathway: ABC transporters - Alcaligenes sp. NLF5-7
KEGG pathway alcn02010
Organism: Alcaligenes sp. NLF5-7 (Prokaryotes > Bacteria > Betaproteobacteria > Alcaligenes)
Genes are placed on KEGG's reference pathway by orthology. The organism may not use every step.
Only part of this genome's gene assignments is listed here.
Class: Environmental Information Processing > Membrane transport

The ATP-binding cassette (ABC) transporters form one of the largest known protein families, and are widespread in bacteria, archaea, and eukaryotes. They couple ATP hydrolysis to active transport of a wide variety of substrates such as ions, sugars, lipids, sterols, peptides, proteins, and drugs. The structure of a prokaryotic ABC transporter usually consists of three components; typically two integral membrane proteins each having six transmembrane segments, two peripheral proteins that bind and hydrolyze ATP, and a periplasmic (or lipoprotein) substrate-binding protein. Many of the genes for the three components form operons as in fact observed in many bacterial and archaeal genomes. On the other hand, in a typical eukaryotic ABC transporter, the membrane spanning protein and the ATP-binding protein are fused, forming a multi-domain protein with the membrane-spanning domain (MSD) and the nucleotide-binding domain (NBD).

Interactions and regulation (reference wiring, genes placed by orthology)
* Sulfate/Thiosulfate is linked to the complex of cysT + cysP (relation type not given).
* Orthophosphate is linked to the complex of pstB + pstA + pstC + pstS (relation type not given).
* L-Lysine/L-Arginine/L-Ornithine is linked to hisM (relation type not given).
* L-Glutamine is linked to the complex of glnQ + glnH (relation type not given).
* Orthophosphoric monoester is linked to the complex of phnC + phnE + phnD (relation type not given).
* L-Histidine is linked to hisM (relation type not given).
* Taurine is linked to the complex of tauB + tauA (relation type not given).
* Molybdate is linked to modA (relation type not given).
* L-Amino acid is linked to MID00_06910 [aapJ] (relation type not given).
* Putrescine is linked to MID00_01435 [potI] (relation type not given).
* Lipopolysaccharide is linked to the complex of lptB + lptG + lptF (relation type not given).
* Heme is linked to the complex of ccmA + ccmB (relation type not given).
* L-Valine/L-Leucine/L-Isoleucine is linked to the complex of MID00_06920 [livF]/MID00_18025 [livF] + livM group (livM, MID00_06565 [livM], MID00_06930 [livM], MID00_11425 [livM]) + MID00_04200 [livK] group (MID00_04200 [livK], MID00_07920 [livK], MID00_11850 [livK], MID00_13070 [livK], MID00_14150 [livK], MID00_18075 [livK], MID00_20205 [livK]) (relation type not given).
* D-Methionine is linked to MID00_03375 [metQ]/MID00_07525 [metQ] (relation type not given).
* Adenosine/Inosine/Uridine is linked to MID00_12195 [nupC] (relation type not given).
* sn-Glycerol 3-phosphate is linked to MID00_05475 [ugpC] (relation type not given).

Genes
* MID00_06920: ABC transporter ATP-binding protein [K01996]
* MID00_18025: ABC transporter ATP-binding protein [K01996]
* MID00_06565: branched-chain amino acid ABC transporter permease [K01998]
* MID00_06930: branched-chain amino acid ABC transporter permease [K01998]
* MID00_11425: branched-chain amino acid ABC transporter permease [K01998]
* livM (MID00_18035): high-affinity branched-chain amino acid ABC transporter permease LivM [K01998]
* MID00_04200: ABC transporter substrate-binding protein [K01999]
* MID00_07920: ABC transporter substrate-binding protein [K01999]
* MID00_11850: ABC transporter substrate-binding protein [K01999]
* MID00_13070: ABC transporter substrate-binding protein [K01999]
* MID00_14150: ABC transporter substrate-binding protein [K01999]
* MID00_18075: branched-chain amino acid ABC transporter substrate-binding protein [K01999]
* MID00_20205: branched-chain amino acid ABC transporter substrate-binding protein [K01999]
* modA (MID00_03090): molybdate transport system substrate-binding protein [K02020]
* modA (MID00_07460): molybdate transport system substrate-binding protein [K02020]
* pstB (MID00_02925): phosphate ABC transporter ATP-binding protein PstB [K02036; EC 7.3.2.1]
* pstC (MID00_02935): phosphate transport system permease protein [K02037]
* pstA (MID00_02930): phosphate transport system permease protein [K02038]
* pstS (MID00_02940): phosphate transport system substrate-binding protein [K02040]
* phnC (MID00_11370): phosphonate transport system ATP-binding protein [K02041; EC 7.3.2.2]
* phnE (MID00_11375): phosphonate transport system permease protein [K02042]
* phnD (MID00_11365): phosphonate transport system substrate-binding protein [K02044]
* cysT (MID00_09305): sulfate/thiosulfate transport system permease protein [K02046]
* cysT (MID00_15975): sulfate/thiosulfate transport system permease protein [K02046]
* cysP (MID00_09300): sulfate/thiosulfate transport system substrate-binding protein [K02048]
* MID00_03375: MetQ/NlpA family ABC transporter substrate-binding protein [K02073]
* MID00_07525: MetQ/NlpA family ABC transporter substrate-binding protein [K02073]
* ccmA (MID00_02580): heme exporter protein A [K02193; EC 7.6.2.5]
* ccmA (MID00_04270): heme exporter protein A [K02193; EC 7.6.2.5]
* ccmB (MID00_02585): heme exporter protein B [K02194]
* ccmB (MID00_04265): heme exporter protein B [K02194]
* MID00_05475: ABC transporter ATP-binding protein [K05816; EC 7.6.2.10]
* lptB (MID00_10345): lipopolysaccharide export system ATP-binding protein [K06861; EC 7.5.2.5]
* lptF (MID00_14390): lipopolysaccharide export system permease protein [K07091]
* MID00_06910: amino acid ABC transporter substrate-binding protein [K09969]
* hisM (MID00_01650): histidine transport system permease protein [K10015]
* glnH (MID00_03370): glutamine transport system substrate-binding protein [K10036]
* glnQ (MID00_03360): glutamine transport system ATP-binding protein [K10038; EC 7.4.2.1]
* tauB (MID00_00650): taurine transport system ATP-binding protein [K10831; EC 7.6.2.7]
* MID00_01435: ABC transporter permease subunit [K11074]
* msbA (MID00_01345): lipid A export permease/ATP-binding protein MsbA [K11085; EC 7.5.2.6]
* lptG (MID00_11050): lipopolysaccharide export system permease protein [K11720]
* tauA (MID00_00655): taurine transport system substrate-binding protein [K15551]
* cydC (MID00_04815): ATP-binding cassette, subfamily C, bacterial CydC [K16012]
* cydC (MID00_10395): ATP-binding cassette, subfamily C, bacterial CydC [K16012]
* cydD (MID00_04810): ATP-binding cassette, subfamily C, bacterial CydD [K16013]
* cydD (MID00_10390): ATP-binding cassette, subfamily C, bacterial CydD [K16013]
* MID00_15970: sulfate ABC transporter substrate-binding protein [K23163]
* MID00_12195: ABC transporter permease [K23536]
